EMBL GEMs Mycobacterium parmense DSM 44553: Membrane bioenergetics
Organism: Mycobacterium parmense DSM 44553
3 reactions and 2 genes.
The model file names no subsystems; reactions are grouped by the subsystem or pathway that their identifiers have in BiGG, VMH, KEGG or MetaCyc, so a group may be only a fragment of its pathway.

1. FMN reductase  NADPH dependent
   FMN + H+ + NADPH → NADP+ + Flavin mononucleotide reduced  (cytosol)

2. Menaquinol oxidase  71 protons
   2 H+ [cytosol] + 0.5 O2 [cytosol] + Menaquinol 7 [cytosol] → H2O [cytosol] + 2 H+ [extracellular space] + Menaquinone 7 [cytosol]

3. NADH dehydrogenase  Menaquinone 7  no proton
   H+ + NADH + Menaquinone 7 → NAD+ + Menaquinol 7  (cytosol)
   Genes: WP_085267509.1 or WP_085267772.1

Genes: WP_085267509.1, WP_085267772.1